Peptidyl-diphthamide biosynthesis in Cucurbita maxima

Class: Protein modification. Proteins placed by automatic annotation (unreviewed entries).

Member: 2-(3-amino-3-carboxypropyl)histidine synthase (EC 2.5.1.108). Genes: LOC111486020 (A0A6J1JI80)
  L-histidyl-[translation elongation factor 2] + S-adenosyl-L-methionine = 2-[(3S)-amino-3-carboxypropyl]-L-histidyl-[translation elongation factor 2] + S-methyl-5'-thioadenosine + H(+) [RHEA:36783]
Member: diphthine methyl ester synthase (EC 2.1.1.314). Genes: LOC111492052 (A0A6J1K3K2)
  2-[(3S)-amino-3-carboxypropyl]-L-histidyl-[translation elongation factor 2] + 4 S-adenosyl-L-methionine = diphthine methyl ester-[translation elongation factor 2] + 4 S-adenosyl-L-homocysteine + 3 H(+) [RHEA:42652]
Other members. Genes: LOC111470856 (A0A6J1I4D3)
